2-deoxy-D-ribose 1-phosphate degradation in Burkholderia diffusa

Class: Carbohydrate degradation. Proteins placed by automatic annotation (unreviewed entries).

Sub-pathway: D-glyceraldehyde 3-phosphate and acetaldehyde from 2-deoxy-alpha-D-ribose 1-phosphate
Step 2 of 2: deoxyribose-phosphate aldolase (EC 4.1.2.4). Genes: deoC (BDI24065_05155, A0A6P2PGX4)
  2-deoxy-D-ribose 5-phosphate = D-glyceraldehyde 3-phosphate + acetaldehyde [RHEA:12821]
